EMBL GEMs Pseudomonas zeshuii KACC 15471: Nitrogen metabolism
Organism: Pseudomonas zeshuii KACC 15471
8 reactions and 12 genes.
The model file names no subsystems; reactions are grouped by the subsystem or pathway that their identifiers have in BiGG, VMH, KEGG or MetaCyc, so a group may be only a fragment of its pathway.

reaction | equation | compartment | EC | gene rule | PMID
ALLTN: Allantoinase | Allantoin + H2O => Allantoate + H+ | cytosol | 3.5.2.5 | WP_010798327.1 or WP_073450489.1 | -
CBMKr: Carbamate kinase | ATP + CO2 + Ammonium <=> ADP + Carbamoyl phosphate + 2 H+ | cytosol | 2.7.2.2 | WP_010795903.1 | -
GLYCL_2: GLYCL 2 | CO2 + 5,10-Methylenetetrahydrofolate + NADH + Ammonium => Glycine + NAD+ + 5,6,7,8-Tetrahydrofolate | cytosol | 2.1.2.10 | WP_010796678.1 or WP_010796714.1 | -
H2CO3D: Carboxylic acid dissociation | CO2 + H2O <=> Carbonic acid | cytosol | - | WP_010796587.1 or WP_073450066.1 | -
NODOx: Nitric oxide dioxygenase | NADH + 2 Nitric oxide + 2 O2 => H+ + NAD+ + 2 Nitrate | cytosol | 1.14.12.17 | WP_010795926.1 or WP_010797531.1 or WP_073450808.1 | -
NAR_syn: Ferredoxin-nitrate reductase | 2 H+ + Nitrate + 2 Reduced ferredoxin => H2O + Nitrite + 2 Oxidized ferredoxin | cytosol | 1.7.7.2 | WP_010794995.1 | -
NODOy: Nitric oxide dioxygenase | NADPH + 2 Nitric oxide + 2 O2 => H+ + NADP+ + 2 Nitrate | cytosol | 1.14.12.17 | WP_010795926.1 or WP_010797531.1 or WP_073450808.1 | -
UGLYCH: Ureidoglycolate hydrolase | 2 H+ + H2O + (-)-Ureidoglycolate => CO2 + Glyoxylate + 2 Ammonium | cytosol | 3.5.3.19 | WP_073450486.1 | -

Genes: WP_010798327.1, WP_073450489.1, WP_010795903.1, WP_010796678.1, WP_010796714.1, WP_010796587.1, WP_073450066.1, WP_010794995.1, WP_010795926.1, WP_010797531.1, WP_073450808.1, WP_073450486.1